Organism: Origma solitaria. Proteins placed by automatic annotation (unreviewed entries).

Member: tRNA(Phe) 7-[(3-amino-3-carboxypropyl)-4-demethylwyosine(37)-N(4)]-methyltransferase (EC 2.1.1.282). Genes: Tyw3 (ORISOL_R13129, A0A7K6CWV8)
  4-demethyl-7-[(3S)-3-amino-3-carboxypropyl]wyosine(37) in tRNA(Phe) + S-adenosyl-L-methionine = 7-[(3S)-3-amino-3-carboxypropyl]wyosine(37) in tRNA(Phe) + S-adenosyl-L-homocysteine + H(+) [RHEA:36635]
Member: tRNA(Phe) [7-(3-amino-3-carboxypropyl)wyosine(37)-O]-methyltransferase (EC 2.1.1.290); tRNA(Phe) {7-[3-amino-3-(methoxycarbonyl)propyl]wyosine(37)-N}-methoxycarbonyltransferase (EC 2.3.1.231). Genes: Lcmt2 (ORISOL_R06419, A0A7K6DQ20)
  7-[(3S)-3-amino-3-carboxypropyl]wyosine(37) in tRNA(Phe) + S-adenosyl-L-methionine = 7-[(3S)-(3-amino-3-methoxycarbonyl)propyl]wyosine(37) in tRNA(Phe) + S-adenosyl-L-homocysteine [RHEA:36903]
  7-[(3S)-(3-amino-3-methoxycarbonyl)propyl]wyosine(37) in tRNA(Phe) + S-adenosyl-L-methionine + CO2 = wybutosine(37) in tRNA(Phe) + S-adenosyl-L-homocysteine + 2 H(+) [RHEA:37119]
Other members. Genes: Tyw1 (ORISOL_R11921, A0A7K6CSG4)

Pathway: wybutosine-tRNA(Phe) biosynthesis (trna modification) in Origma solitaria.
